Organism: Neptuniibacter halophilus LMG 25378, genome GCF_030295765.1 (Gammaproteobacteria); 16 of 16 orthologous groups of one pathway present.

- GltA, Citrate synthase (COG0372; EC 2.3.3.16): QUD59_RS14300 (WP_286237800.1, 375 aa), QUD59_RS16090 (WP_286238202.1, 425 aa)
- AcnA, Aconitase A (COG1048; EC 4.2.1.3): QUD59_RS14305 (WP_286237802.1, 867 aa)
- AcnB, Aconitase B (COG1049; EC 4.2.1.3): QUD59_RS17985 (WP_286238653.1, 866 aa)
- Icd, Isocitrate dehydrogenase (COG0538; EC 1.1.1.42): QUD59_RS16785 (WP_286238370.1, 417 aa)
- IcdM, Isocitrate dehydrogenase (COG2838; EC 1.1.1.42): QUD59_RS18020 (WP_286238660.1, 742 aa)
- LeuB, Isocitrate dehydrogenase (COG0473; EC 1.1.1.42): QUD59_RS01360 (WP_286239078.1, 360 aa)
- SucA, 2-oxoglutarate dehydrogenase complex, dehydrogenase (E1) component (COG0567; EC 1.2.4.2): QUD59_RS16115 (WP_286238207.1, 944 aa)
- SucD, Succinyl-CoA synthetase, alpha subunit (COG0074; EC 6.2.1.5): QUD59_RS16135 (WP_286238211.1, 290 aa)
- SucC, Succinyl-CoA synthetase, beta subunit (COG0045; EC 6.2.1.5): QUD59_RS16130 (WP_286238210.1, 388 aa)
- SdhA, Succinate dehydrogenase, flavoprotein subunit (COG1053; EC 1.3.5.1): QUD59_RS16105 (WP_286238205.1, 590 aa)
- SdhB/FrdB, Succinate dehydrogenase, Fe-S protein subunit (COG0479; EC 1.3.5.1): QUD59_RS16110 (WP_286238206.1, 234 aa)
- TtdA, Fumarate hydratase class I, N-terminal domain (COG1951; EC 4.2.1.2): QUD59_RS12330 (WP_286237348.1, 501 aa)
- FumA, Fumarate hydratase class I, C-terminal domain (COG1838; EC 4.2.1.2): QUD59_RS12330 (WP_286237348.1, 501 aa)
- FumC, Fumarase hydratase, class II (COG0114; EC 4.2.1.2): QUD59_RS02845 (WP_286239453.1, 459 aa)
- Mdh, Malate dehydrogenase (COG0039; EC 1.1.1.37): QUD59_RS17650 (WP_286238584.1, 366 aa)
- AllD, Malate dehydrogenase (COG2055; EC 1.1.1.37): QUD59_RS01140 (WP_286239007.1, 249 aa), QUD59_RS13280 (WP_286237568.1, 351 aa)

Pathway or system: TCA cycle.
